Lipid A biosynthesis in Acidocella MX-AZ03

Genome GCF_027626035.1 (Alphaproteobacteria); 3 of 9 orthologous groups present.

- LpxK, Tetraacyldisaccharide-1-P 4'-kinase (Lipid A 4'-kinase) (COG1663; EC 2.7.1.130): GT370_RS05710 (WP_270184026.1, 70 aa)
  a lipid A disaccharide + ATP = a lipid IVA + ADP + H(+)
- KdtA, 3-deoxy-D-manno-octulosonic-acid transferase (COG1519; EC 2.4.99.12;EC 2.4.99.13): GT370_RS05720 (WP_270184027.1, 214 aa), GT370_RS05725 (WP_270184028.1, 210 aa)
  a lipid IVA + CMP-3-deoxy-beta-D-manno-octulosonate = an alpha-Kdo-(2->6)-lipid IVA + CMP + H(+); an alpha-Kdo-(2->6)-lipid IVA + CMP-3-deoxy-beta-D-manno-octulosonate = an alpha-Kdo-(2->4)-alpha-Kdo-(2->6)-lipid IVA + CMP + H(+)
- LpxP, Palmitoleoyl-ACP: Kdo2-lipid-IV acyltransferase (COG1560; EC 2.3.1.242): GT370_RS05705 (WP_039884700.1, 305 aa)
  (9Z)-hexadecenoyl-[ACP] + alpha-Kdo-(2->4)-alpha-Kdo-(2->6)-lipid IVA (E. coli) = (9Z)-hexadecenoyl-(Kdo)2-lipid IVA (E. coli) + holo-[ACP]
Not found in this genome: LpxA (COG1043), LpxC (COG0774), LpxD (COG1044), LpxB (COG0763), KdsA (COG2877), KdsB (COG1212)
